KDO(2)-lipid A biosynthesis in Pollutimonas nitritireducens

Class: Glycolipid biosynthesis. Proteins placed by automatic annotation (unreviewed entries).

Other members. Genes: acpP (CR155_10310, A0A2N4UFN7)
